Organism: Pseudomonas kribbensis. Proteins placed by automatic annotation (unreviewed entries).

Sub-pathway: 2-amino-4-hydroxy-6-hydroxymethyl-7,8-dihydropteridine diphosphate from 7,8-dihydroneopterin triphosphate
Step 3 of 4: dihydroneopterin aldolase (EC 4.1.2.25); 7,8-dihydroneopterin epimerase (EC 5.1.99.8). Genes: folB (DLD99_26255, A0A345RX08)
  7,8-dihydroneopterin = 6-hydroxymethyl-7,8-dihydropterin + glycolaldehyde [RHEA:10540]
  7,8-dihydroneopterin = 7,8-dihydromonapterin [RHEA:45328]

Sub-pathway: 7,8-dihydrofolate from 2-amino-4-hydroxy-6-hydroxymethyl-7,8-dihydropteridine diphosphate and 4-aminobenzoate
Step 1 of 2: dihydropteroate synthase (EC 2.5.1.15). Genes: folP (DLD99_04225, A0A345RK87)
  (7,8-dihydropterin-6-yl)methyl diphosphate + 4-aminobenzoate = 7,8-dihydropteroate + diphosphate [RHEA:19949]
Step 2 of 2: tetrahydrofolate synthase (EC 6.3.2.17); dihydrofolate synthase (EC 6.3.2.12). Genes: DLD99_10340 (A0A345RNI8)
  (6S)-5,6,7,8-tetrahydrofolyl-(gamma-L-Glu)(n) + L-glutamate + ATP = (6S)-5,6,7,8-tetrahydrofolyl-(gamma-L-Glu)(n+1) + ADP + phosphate + H(+) [RHEA:10580]
  7,8-dihydropteroate + L-glutamate + ATP = 7,8-dihydrofolate + ADP + phosphate + H(+) [RHEA:23584]
  (6R)-5,10-methylenetetrahydrofolyl-(gamma-L-Glu)(n) + L-glutamate + ATP = (6R)-5,10-methylenetetrahydrofolyl-(gamma-L-Glu)(n+1) + ADP + phosphate + H(+) [RHEA:51912]
  10-formyltetrahydrofolyl-(gamma-L-Glu)(n) + L-glutamate + ATP = 10-formyltetrahydrofolyl-(gamma-L-Glu)(n+1) + ADP + phosphate + H(+) [RHEA:51904]

Sub-pathway: 5,6,7,8-tetrahydrofolate from 7,8-dihydrofolate
Step 1 of 1: dihydrofolate reductase (EC 1.5.1.3). Genes: DLD99_27295 (A0A345RXL2)
  (6S)-5,6,7,8-tetrahydrofolate + NADP(+) = 7,8-dihydrofolate + NADPH + H(+) [RHEA:15009]

Not placed at a step:
Other members. Genes: folK (DLD99_24475, A0A345RW31), folK (DLD99_26250, A0A345RX07)

Pathway: tetrahydrofolate biosynthesis (cofactor biosynthesis) in Pseudomonas kribbensis.
